Cobalamine/B12 biosynthesis in Phycisphaera mikurensis NBRC 102666

Genome GCF_000284115.1 (Planctomycetota); 3 of 24 orthologous groups present.

- CysG, Uroporphyrinogen-III C-methyltransferase (COG0007; EC 2.1.1.107): PSMK_RS03185 (WP_075077307.1, 540 aa)
  uroporphyrinogen III + 2 S-adenosyl-L-methionine = precorrin-2 + 2 S-adenosyl-L-homocysteine + H(+)
- PduO, Cob(II)alamin adenosyltransferase (COG2096; EC 2.5.1.17): PSMK_RS12290 (WP_014437933.1, 200 aa)
  (1) 2 cob(II)alamin + reduced [electron-transfer flavoprotein] + 2 ATP = 2 adenosylcob(III)alamin + 2 triphosphate + oxidized [electron-transfer flavoprotein] + 3 H(+). (2) 2 cob(II)yrinate a,c diamide + reduced [electron-transfer flavoprotein] + 2 ATP = 2 adenosylcob(III)yrinate a,c-diamide + 2 triphosphate + oxidized [electron-transfer flavoprotein] + 3 H(+)
- SirB, Sirohydrochlorin ferrochelatase (COG2138; EC 4.99.1.3): PSMK_RS07900 (WP_014437036.1, 178 aa)
  (1) Co-sirohydrochlorin + 2 H(+) = sirohydrochlorin + Co(2+). (2) Co-precorrin-2 + 3 H(+) = precorrin-2 + Co(2+)
Not found in this genome: CobF (COG2243), CobJ (COG1010), CobM (COG2875), CobK (COG2099), CobL (COG2241), CobL (COG2242), CobH (COG2082), CobB (COG1797), CobN (COG1429), CobT2 (COG4547), BtuR (COG2109), CobQ (COG1492), CbiB (COG1270), CobY (COG2266), CobU (COG2087), CobS (COG0368), CbiK (COG4822), CbiG (COG2073), CbiD (COG1903), CobT (COG2038), CbiZ (COG1865)
